Terpenoid backbone biosynthesis in Achromobacter xylosoxidans ERR2221247
Subsystem of AGORA2 Achromobacter xylosoxidans ERR2221247, a genome-scale metabolic model of Achromobacter xylosoxidans ERR2221247, version 2.01. It holds 18 reactions and 11 genes.

1. 1-deoxy-D-xylulose 5-phosphate synthase (DXPS), EC 4.1.3.37
   Glyceraldehyde 3-phosphate + H+ + Pyruvate => CO2 + 1-deoxy-D-xylulose 5-phosphate  (cytosol)
   Genes: ERR2221247.contigs.RAST.CDS.5526

2. 1-deoxy-D-xylulose reductoisomerase, reversible (DXPRIr), EC 1.1.1.267
   1-deoxy-D-xylulose 5-phosphate + H+ + NADPH <=> 2-C-methyl-D-erythritol 4-phosphate + NADP+  (cytosol)
   Genes: ERR2221247.contigs.RAST.CDS.2134

3. 2-C-methyl-D-erythritol 4-phosphate cytidylyltransferase (MEPCT), EC 2.7.7.60
   2-C-methyl-D-erythritol 4-phosphate + CTP + H+ => 4-(cytidine 5-diphospho)-2-C-methyl-D-erythritol + Diphosphate  (cytosol)
   Genes: ERR2221247.contigs.RAST.CDS.5201

4. 4-(cytidine 5-diphospho)-2-C-methyl-D-erythritol kinase (CDPMEK), EC 2.7.1.148
   4-(cytidine 5-diphospho)-2-C-methyl-D-erythritol + ATP => 2-phospho-4-(cytidine 5-diphospho)-2-C-methyl-D-erythritol + ADP + H+  (cytosol)
   Genes: ERR2221247.contigs.RAST.CDS.2668

5. 2-C-methyl-D-erythritol 2,4-cyclodiphosphate synthase (MECDPS), EC 4.6.1.12
   2-phospho-4-(cytidine 5-diphospho)-2-C-methyl-D-erythritol => 2-C-methyl-D-erythritol 2,4-cyclodiphosphate + CMP  (cytosol)
   Genes: ERR2221247.contigs.RAST.CDS.5202

6. 2C-methyl-D-erythritol 2,4 cyclodiphosphate dehydratase (MECDPDH2), EC 1.17.7.1
   2-C-methyl-D-erythritol 2,4-cyclodiphosphate + NADH => 1-hydroxy-2-methyl-2-(E)-butenyl 4-diphosphate + H2O + NAD+  (cytosol)
   Genes: ERR2221247.contigs.RAST.CDS.3187

7. 1-hydroxy-2-methyl-2-(E)-butenyl 4-diphosphate reductase (dmpp) (DMPPS), EC 1.17.1.2
   1-hydroxy-2-methyl-2-(E)-butenyl 4-diphosphate + H+ + NADH => Dimethylallyl diphosphate + H2O + NAD+  (cytosol)
   Genes: ERR2221247.contigs.RAST.CDS.5482

8. 4-hydroxy-3-methylbut-2-enyl diphosphate reductase (NADP), reversible (DMPPS2r), EC 1.17.1.2
   1-hydroxy-2-methyl-2-(E)-butenyl 4-diphosphate + H+ + NADPH <=> Dimethylallyl diphosphate + H2O + NADP+  (cytosol)
   Genes: ERR2221247.contigs.RAST.CDS.5482

9. 1-hydroxy-2-methyl-2-(E)-butenyl 4-diphosphate reductase (ipdp) (IPDPS), EC 1.17.1.2
   1-hydroxy-2-methyl-2-(E)-butenyl 4-diphosphate + H+ + NADH => H2O + Isopentenyl diphosphate + NAD+  (cytosol)
   Genes: ERR2221247.contigs.RAST.CDS.5482

10. geranylgeranyltranstransferase (GGTT), EC 2.5.1.81
   2-trans,6-trans,10-trans-geranylgeranyl diphosphate(3-) + Isopentenyl diphosphate => all-trans-Pentaprenyl diphosphate + Diphosphate  (cytosol)
   Genes: ERR2221247.contigs.RAST.CDS.3596

11. trans-pentaprenyltranstransferase (PPTT), EC 2.5.1.90
   Isopentenyl diphosphate + all-trans-Pentaprenyl diphosphate => all-trans-Hexaprenyl diphosphate + Diphosphate  (cytosol)
   Genes: ERR2221247.contigs.RAST.CDS.3596

12. trans-hexaprenyltranstransferase (HEXTT), EC 2.5.1.30
   all-trans-Hexaprenyl diphosphate + Isopentenyl diphosphate => all-trans-Heptaprenyl diphosphate + Diphosphate  (cytosol)
   Genes: ERR2221247.contigs.RAST.CDS.3596

13. all-trans-Heptaprenyltransferase (HETT), EC 2.5.1.90
   all-trans-Heptaprenyl diphosphate + Isopentenyl diphosphate => all-trans-Octaprenyl diphosphate + Diphosphate  (cytosol)
   Genes: ERR2221247.contigs.RAST.CDS.3596

14. isopentenyl-diphosphateNAD(P)+ oxidoreductase (IPDPS2), EC 1.17.1.2
   1-hydroxy-2-methyl-2-(E)-butenyl 4-diphosphate + H+ + NADPH => H2O + Isopentenyl diphosphate + NADP+  (cytosol)
   Genes: ERR2221247.contigs.RAST.CDS.5482

15. geranylgeranyltransferase (GGT), EC 2.5.1.32
   2 2-trans,6-trans,10-trans-geranylgeranyl diphosphate(3-) <=> Prephytoene diphosphate + Diphosphate  (cytosol)
   Genes: ERR2221247.contigs.RAST.CDS.6141 or ERR2221247.contigs.RAST.CDS.6140

16. geranylgeranyltransferase (PPHTDK), EC 2.5.1.32
   Prephytoene diphosphate <=> Phytoene + Diphosphate  (cytosol)
   Genes: ERR2221247.contigs.RAST.CDS.6141 or ERR2221247.contigs.RAST.CDS.6140

17. geranylgeranyltransferase (PPHTDT), EC 2.5.1.32
   Prephytoene diphosphate <=> 15-cis-Phytoene + Diphosphate  (cytosol)
   Genes: ERR2221247.contigs.RAST.CDS.6141 or ERR2221247.contigs.RAST.CDS.6140

18. solanesyl-diphosphate:4-hydroxybenzoate nonaprenyltransferase (SDPNPT)
   4-hydroxybenzoate + all-trans-Nonaprenyl diphosphate; solanesyl diphosphate <=> Nonaprenyl-4-hydroxybenzoate + Diphosphate  (cytosol)
   Genes: ERR2221247.contigs.RAST.CDS.3328